Vesicle trafficking > post-Golgi trafficking > vesicle tethering > GARP/EARP complexes
Durio zibethinus, MapMan bin assignment (PLAZA 5.0)

Identifier: 22.3.4.8
Parent bin: Vesicle trafficking > post-Golgi trafficking > vesicle tethering
Child terms with annotated genes: Vesicle trafficking > post-Golgi trafficking > vesicle tethering > GARP/EARP complexes > component VPS51/UNH (2); Vesicle trafficking > post-Golgi trafficking > vesicle tethering > GARP/EARP complexes > component VPS52/POK (1); Vesicle trafficking > post-Golgi trafficking > vesicle tethering > GARP/EARP complexes > component VPS53/HIT1 (2); Vesicle trafficking > post-Golgi trafficking > vesicle tethering > GARP/EARP complexes > GARP-specific component VPS54 (3); Vesicle trafficking > post-Golgi trafficking > vesicle tethering > GARP/EARP complexes > EARP-specific component Syndetin-like (2)

Vesicle trafficking > post-Golgi trafficking > vesicle tethering > GARP/EARP complexes > component VPS51/UNH (2):
Duzib133G0716, Duzib138G1700

Vesicle trafficking > post-Golgi trafficking > vesicle tethering > GARP/EARP complexes > component VPS52/POK (1):
- Duzib177G1138

Vesicle trafficking > post-Golgi trafficking > vesicle tethering > GARP/EARP complexes > component VPS53/HIT1 (2):
- Duzib068G0467
- Duzib084G0647

Vesicle trafficking > post-Golgi trafficking > vesicle tethering > GARP/EARP complexes > GARP-specific component VPS54 (3):
- Duzib160G0577
- Duzib235G1444
- Duzib192G1005

Vesicle trafficking > post-Golgi trafficking > vesicle tethering > GARP/EARP complexes > EARP-specific component Syndetin-like (2):
Duzib150G0506 Duzib168G0446
